# O-Antigen nucleotide sugar biosynthesis - Haemophilus haemolyticus
KEGG pathway hhz00541
Organism: Haemophilus haemolyticus (Prokaryotes > Bacteria > other Gammaproteobacteria > Haemophilus)
Projected from a reference pathway through KEGG orthologs, so not all of it need apply to this organism.
Class: Metabolism > Glycan biosynthesis and metabolism

[ADP-LDmanHep biosynthesis, sedoheptulose-7P => ADP-LDmanHep (module M00064, complete in this genome)]
1) Sedoheptulose 7-phosphate <=> D-glycero-beta-D-manno-Heptose 7-phosphate (R05645, EC 5.3.1.28). Catalysed by D-sedoheptulose 7-phosphate isomerase: gmhA (NCTC10839_01132).
2) D-glycero-beta-D-manno-Heptose 7-phosphate => D-glycero-beta-D-manno-Heptose 1,7-bisphosphate. ATP + D-glycero-beta-D-manno-Heptose 7-phosphate <=> ADP + D-glycero-beta-D-manno-Heptose 1,7-bisphosphate (R05646, EC 2.7.1.167). Catalysed by D-beta-D-heptose 7-phosphate kinase / D-beta-D-heptose 1-phosphate adenosyltransferase: hldE (NCTC10839_01336).
3) D-glycero-beta-D-manno-Heptose 1,7-bisphosphate => D-glycero-beta-D-manno-Heptose 1-phosphate. D-glycero-beta-D-manno-Heptose 1,7-bisphosphate + H2O <=> D-glycero-beta-D-manno-Heptose 1-phosphate + Orthophosphate (R05647, EC 3.1.3.82). Catalysed by D-glycero-D-manno-heptose 1,7-bisphosphate phosphatase: gmhB (NCTC10839_00589).
4) D-glycero-beta-D-manno-Heptose 1-phosphate => ADP-D-glycero-beta-D-manno-heptose. ATP + D-glycero-beta-D-manno-Heptose 1-phosphate <=> Diphosphate + ADP-D-glycero-beta-D-manno-heptose (R05644, EC 2.7.7.70). Catalysed by D-beta-D-heptose 7-phosphate kinase / D-beta-D-heptose 1-phosphate adenosyltransferase: hldE.
5) ADP-D-glycero-beta-D-manno-heptose <=> ADP-L-glycero-beta-D-manno-heptose (R05176, EC 5.1.3.20). Catalysed by ADP-L-glycero-D-manno-heptose 6-epimerase: hldD (NCTC10839_00265).

[CMP-KDO biosynthesis, ribulose-5P => CMP-KDO (module M00063, complete in this genome)]
1) D-Ribulose 5-phosphate <=> D-Arabinose 5-phosphate. D-Arabinose 5-phosphate <=> D-Ribulose 5-phosphate (R01530, EC 5.3.1.13). Catalysed by arabinose-5-phosphate isomerase: kpsF (NCTC10839_01611).
2) D-Arabinose 5-phosphate => 3-Deoxy-D-manno-octulosonate 8-phosphate. 3-Deoxy-D-manno-octulosonate 8-phosphate + Orthophosphate <=> Phosphoenolpyruvate + D-Arabinose 5-phosphate + H2O (R03254, EC 2.5.1.55). Catalysed by 2-dehydro-3-deoxyphosphooctonate aldolase (KDO 8-P synthase): kdsA (NCTC10839_01306).
3) 3-Deoxy-D-manno-octulosonate 8-phosphate => 3-Deoxy-D-manno-octulosonate. 3-Deoxy-D-manno-octulosonate 8-phosphate + H2O <=> 3-Deoxy-D-manno-octulosonate + Orthophosphate (R03350, EC 3.1.3.45). Catalysed by 3-deoxy-D-manno-octulosonate 8-phosphate phosphatase (KDO 8-P phosphatase): NCTC10839_01612.
4) 3-Deoxy-D-manno-octulosonate => CMP-3-deoxy-D-manno-octulosonate. CTP + 3-Deoxy-D-manno-octulosonate <=> Diphosphate + CMP-3-deoxy-D-manno-octulosonate (R03351, EC 2.7.7.38). Catalysed by 3-deoxy-manno-octulosonate cytidylyltransferase (CMP-KDO synthetase): kdsB (NCTC10839_01034).

[GDP-DDmanHep biosynthesis, sedoheptulose-7P => GDP-DDmanHep (module M01028, partly present)]
1) Sedoheptulose 7-phosphate <=> D-glycero-alpha-D-manno-Heptose 7-phosphate (R09769, EC 5.3.1.28). Catalysed by D-sedoheptulose 7-phosphate isomerase: gmhA.
2) D-glycero-alpha-D-manno-Heptose 7-phosphate => D-glycero-alpha-D-manno-Heptose 1,7-bisphosphate. Reaction R09770. No gene is listed for this step.
3) D-glycero-alpha-D-manno-Heptose 1,7-bisphosphate => D-glycero-alpha-D-manno-Heptose 1-phosphate. D-glycero-alpha-D-manno-Heptose 1,7-bisphosphate + H2O <=> D-glycero-alpha-D-manno-Heptose 1-phosphate + Orthophosphate (R09771, EC 3.1.3.83). Catalysed by D-glycero-D-manno-heptose 1,7-bisphosphate phosphatase: gmhB.
4) D-glycero-alpha-D-manno-Heptose 1-phosphate => GDP-D-glycero-alpha-D-manno-heptose. Reaction R09772. No gene is listed for this step.

[Further reactions]
* UDP-N-acetyl-alpha-D-glucosamine => UDP-2-acetamido-4-dehydro-2,6-dideoxyglucose. UDP-N-acetyl-alpha-D-glucosamine <=> UDP-2-acetamido-4-dehydro-2,6-dideoxyglucose + H2O (R10266, EC 4.2.1.135). Catalysed by UDP-N-acetylglucosamine 4,6-dehydratase: capD (NCTC10839_00789).
* N-Acetyl-D-mannosamine => N-Acetyl-D-mannosamine 6-phosphate. ATP + N-Acetyl-D-mannosamine <=> ADP + N-Acetyl-D-mannosamine 6-phosphate (R02705, EC 2.7.1.60). Catalysed by N-acylmannosamine kinase: nanK (NCTC10839_01818).
* N-Acetylneuraminate <=> CMP-N-acetylneuraminate. CTP + N-Acetylneuraminate <=> Diphosphate + CMP-N-acetylneuraminate (R01117, EC 2.7.7.43). Catalysed by N-acylneuraminate cytidylyltransferase: neuA (NCTC10839_01659).
* N-Glycoloyl-neuraminate <=> CMP-N-glycoloylneuraminate. CTP + N-Glycoloyl-neuraminate <=> Diphosphate + CMP-N-glycoloylneuraminate (R04215, EC 2.7.7.43). Catalysed by N-acylneuraminate cytidylyltransferase: neuA.
* N-Acetylneuraminate => N-Acetyl-D-mannosamine. N-Acetylneuraminate <=> N-Acetyl-D-mannosamine + Pyruvate (R01811, EC 4.1.3.3). Catalysed by N-acetylneuraminate lyase: nanA (NCTC10839_01816).
* D-Glucose 1-phosphate <=> UDP-glucose. UTP + D-Glucose 1-phosphate <=> Diphosphate + UDP-glucose (R00289, EC 2.7.7.9). Catalysed by UTP--glucose-1-phosphate uridylyltransferase: galU (NCTC10839_00287).
* N-Acetyl-alpha-D-glucosamine 1-phosphate => UDP-N-acetyl-alpha-D-glucosamine. UTP + N-Acetyl-alpha-D-glucosamine 1-phosphate <=> Diphosphate + UDP-N-acetyl-alpha-D-glucosamine (R00416, EC 2.7.7.23). Catalysed by bifunctional UDP-N-acetylglucosamine pyrophosphorylase / glucosamine-1-phosphate N-acetyltransferase: glmU (NCTC10839_00568).

[Modules complete in this genome]
* CMP-KDO biosynthesis, ribulose-5P => CMP-KDO (M00063)
* ADP-LDmanHep biosynthesis, sedoheptulose-7P => ADP-LDmanHep (M00064)
